Pathway: Novobiocin biosynthesis - Sporosarcina sp. P33
KEGG pathway spor00401
Organism: Sporosarcina sp. P33 (Prokaryotes > Bacteria > Bacilli > Sporosarcina)
Derived from the reference map by orthology, which does not show that the pathway is active here.
Class: Metabolism > Biosynthesis of other secondary metabolites

Reactions:
* L-Tyrosine <=> 3-(4-Hydroxyphenyl)pyruvate. L-Tyrosine + 2-Oxoglutarate <=> 3-(4-Hydroxyphenyl)pyruvate + L-Glutamate (R00734, EC 2.6.1.1, 2.6.1.9). Catalysed by aspartate aminotransferase: SporoP33_15255; histidinol-phosphate aminotransferase: SporoP33_02890, SporoP33_15145.
* Prephenate => 3-(4-Hydroxyphenyl)pyruvate. Prephenate + NAD+ <=> 3-(4-Hydroxyphenyl)pyruvate + CO2 + NADH + H+ (R01728, EC 1.3.1.12). Catalysed by prephenate dehydrogenase: SporoP33_15150.
